Protein modification > lipidation > Cys-linked S-acylation > protein S-acyltransferase
Brachypodium distachyon, MapMan bin assignment (PLAZA 5.0)

Identifier: 18.3.3.1
Parent bin: Protein modification > lipidation > Cys-linked S-acylation

Genes assigned to this bin (3):
- LOC100827704 (probable protein S-acyltransferase 23)
- LOC100832843 (protein S-acyltransferase 24)
- LOC100840928 (protein S-acyltransferase 24)
